Arginine biosynthesis - Rubripirellula lacrimiformis
KEGG pathway rlc00220
Organism: Rubripirellula lacrimiformis (Prokaryotes > Bacteria > Planctomycetota > Rubripirellula)
Derived from the reference map by orthology, which does not show that the pathway is active here.
Only part of this genome's gene assignments is listed here.
Class: Metabolism > Amino acid metabolism

## Ornithine biosynthesis, glutamate => ornithine (module M00028, complete in this genome)
1) L-Glutamate => N-Acetyl-L-glutamate. Acetyl-CoA + L-Glutamate <=> CoA + N-Acetyl-L-glutamate (R00259, EC 2.3.1.1). Catalysed by amino-acid N-acetyltransferase: argA (K227x_60340); glutamate N-acetyltransferase / amino-acid N-acetyltransferase: argJ (K227x_46140).
2) N-Acetyl-L-glutamate => N-Acetyl-L-glutamate 5-phosphate. ATP + N-Acetyl-L-glutamate <=> ADP + N-Acetyl-L-glutamate 5-phosphate (R02649, EC 2.7.2.8). Catalysed by acetylglutamate kinase: argB (K227x_19620).
3) N-Acetyl-L-glutamate 5-phosphate => N-Acetyl-L-glutamate 5-semialdehyde. N-Acetyl-L-glutamate 5-semialdehyde + Orthophosphate + NADP+ <=> N-Acetyl-L-glutamate 5-phosphate + NADPH + H+ (R03443, EC 1.2.1.38). Catalysed by N-acetyl-gamma-glutamyl-phosphate reductase: argC (K227x_24550).
4) N-Acetyl-L-glutamate 5-semialdehyde => N-Acetylornithine. N-Acetylornithine + 2-Oxoglutarate <=> N-Acetyl-L-glutamate 5-semialdehyde + L-Glutamate (R02283, EC 2.6.1.11). Catalysed by acetylornithine/N-succinyldiaminopimelate aminotransferase: argD (K227x_19610).
5) N-Acetylornithine => L-Ornithine. N-Acetylornithine + H2O <=> Acetate + L-Ornithine (R00669, EC 3.5.1.16). Catalysed by acetylornithine deacetylase: argE (K227x_01880). Alternatively: N-Acetylornithine + L-Glutamate <=> L-Ornithine + N-Acetyl-L-glutamate (R02282, EC 2.3.1.35). Catalysed by glutamate N-acetyltransferase / amino-acid N-acetyltransferase: argJ.

## Arginine biosynthesis, glutamate => acetylcitrulline => arginine (module M00845, partly present)
1) L-Glutamate => N-Acetyl-L-glutamate. Reaction R00259 (argA, argJ), as in step 1 of module M00028.
2) N-Acetyl-L-glutamate => N-Acetyl-L-glutamate 5-phosphate. Reaction R02649 (argB), as in step 2 of module M00028.
3) N-Acetyl-L-glutamate 5-phosphate => N-Acetyl-L-glutamate 5-semialdehyde. Reaction R03443 (argC), as in step 3 of module M00028.
4) N-Acetyl-L-glutamate 5-semialdehyde => N-Acetylornithine. Reaction R02283 (argD), as in step 4 of module M00028.
5) N-Acetylornithine + Carbamoyl phosphate => N-Acetyl-L-citrulline. Reaction R07245.
6) N-Acetyl-L-citrulline => L-Citrulline. N-Acetyl-L-citrulline + H2O <=> Acetate + L-Citrulline (R09107, EC 3.5.1.16). Catalysed by acetylornithine deacetylase: argE.
7) L-Citrulline + L-Aspartate => N-(L-Arginino)succinate. ATP + L-Citrulline + L-Aspartate <=> AMP + Diphosphate + N-(L-Arginino)succinate (R01954, EC 6.3.4.5). Catalysed by argininosuccinate synthase: argG (K227x_09010).
8) N-(L-Arginino)succinate => L-Arginine + Fumarate. Reaction R01086.

## Ornithine-ammonia cycle (module M00978, partly present)
1) Ammonia => L-Glutamine. ATP + L-Glutamate + Ammonia <=> ADP + Orthophosphate + L-Glutamine (R00253, EC 6.3.1.2). Catalysed by glutamine synthetase: glnII (K227x_52380).
2) L-Glutamine => Carbamoyl phosphate. 2 ATP + L-Glutamine + HCO3- + H2O <=> 2 ADP + Orthophosphate + L-Glutamate + Carbamoyl phosphate (R00575, EC 6.3.5.5). Catalysed by carbamoyl-phosphate synthase large subunit: carB (K227x_52680); carbamoyl-phosphate synthase small subunit: carA (K227x_40270).
3) Carbamoyl phosphate => L-Citrulline. Carbamoyl phosphate + L-Ornithine <=> Orthophosphate + L-Citrulline (R01398, EC 2.1.3.3). Catalysed by ornithine carbamoyltransferase: argF (K227x_19600).
4) L-Citrulline => N-(L-Arginino)succinate. Reaction R01954 (argG), as in step 7 of module M00845.
5) N-(L-Arginino)succinate => L-Arginine. Reaction R01086.
6) L-Arginine => CO2 + Ammonia. Reaction R13308.

## Further reactions
L-Glutamate <=> Ammonia. L-Glutamate + NAD+ + H2O <=> 2-Oxoglutarate + Ammonia + NADH + H+ (R00243, EC 1.4.1.3). Catalysed by glutamate dehydrogenase (NAD(P)+): gdhA_3 (K227x_63420).
L-Glutamate <=> Ammonia. L-Glutamate + NADP+ + H2O <=> 2-Oxoglutarate + Ammonia + NADPH + H+ (R00248, EC 1.4.1.3, 1.4.1.4). Catalysed by glutamate dehydrogenase (NAD(P)+): gdhA_3; glutamate dehydrogenase (NADP+): gdhA_1 (K227x_45770), gdhA_2 (K227x_57960).
L-Glutamine => Ammonia. L-Glutamine + H2O <=> L-Glutamate + Ammonia (R00256, EC 3.5.1.2, 6.3.5.5). Catalysed by carbamoyl-phosphate synthase large subunit: carB; carbamoyl-phosphate synthase small subunit: carA; phosphoribosylformylglycinamidine synthase subunit PurQ / glutaminase: purQ (K227x_08020).
2-Oxoglutarate => L-Glutamate. L-Aspartate + 2-Oxoglutarate <=> Oxaloacetate + L-Glutamate (R00355, EC 2.6.1.1). Catalysed by aspartate aminotransferase: aspC_2 (K227x_61110).

## Modules complete in this genome
Ornithine biosynthesis, glutamate => ornithine (M00028)
